Lipid metabolism > glycerolipid biosynthesis > phosphatidate
Elaeis guineensis, MapMan bin assignment (PLAZA 5.0)

Identifier: 5.2.1
Parent bin: Lipid metabolism > glycerolipid biosynthesis
Child terms with annotated genes: Lipid metabolism > glycerolipid biosynthesis > phosphatidate > plastidial phosphatidate biosynthesis (3); Lipid metabolism > glycerolipid biosynthesis > phosphatidate > endoplasmic reticulum phosphatidate biosynthesis (14); Lipid metabolism > glycerolipid biosynthesis > phosphatidate > mitochondrial lysophosphatidate biosynthesis (7); Lipid metabolism > glycerolipid biosynthesis > phosphatidate > diacylglycerol kinase (10); Lipid metabolism > glycerolipid biosynthesis > phosphatidate > lyso-glycerophospholipid acyltransferase (2)

Lipid metabolism > glycerolipid biosynthesis > phosphatidate > plastidial phosphatidate biosynthesis (3):
p5.00_sc00015_p0051, p5.00_sc00360_p0010, p5.00_sc00075_p0018

Lipid metabolism > glycerolipid biosynthesis > phosphatidate > endoplasmic reticulum phosphatidate biosynthesis (14):
p5.00_sc01912_p0001 p5.00_sc00172_p0021 p5.00_sc00032_p0116 p5.00_sc00043_p0054 p5.00_sc00236_p0005 p5.00_sc00354_p0001 p5.00_sc00787_p0001 p5.00_sc00336_p0004 p5.00_sc00084_p0033 p5.00_sc00017_p0172 p5.00_sc00086_p0048 p5.00_sc00027_p0125 p5.00_sc00003_p0005 p5.00_sc00189_p0032

Lipid metabolism > glycerolipid biosynthesis > phosphatidate > mitochondrial lysophosphatidate biosynthesis (7):
- p5.00_sc00025_p0116
- p5.00_sc00213_p0012
- p5.00_sc00009_p0118
- p5.00_sc00033_p0213
- p5.00_sc00009_p0119
- p5.00_sc00167_p0052
- p5.00_sc00007_p0233

Lipid metabolism > glycerolipid biosynthesis > phosphatidate > diacylglycerol kinase (10):
p5.00_sc00214_p0018, p5.00_sc00042_p0048, p5.00_sc00118_p0052, p5.00_sc13039_p0001, p5.00_sc00034_p0097, p5.00_sc00009_p0178, p5.00_sc00227_p0013, p5.00_sc00005_p0183, p5.00_sc00056_p0052, p5.00_sc00019_p0142

Lipid metabolism > glycerolipid biosynthesis > phosphatidate > lyso-glycerophospholipid acyltransferase (2):
- p5.00_sc00005_p0302
- p5.00_sc00020_p0120
